Organism: Lotus japonicus
Source: MapMan bin assignment (MapMan store resource 543)

Genes assigned to this bin (3):
- lotjagi2g1v0441900
- lotjagi4g1v0435800
- lotjagi4g1v0417600

MapMan bin: Carbohydrate metabolism > nucleotide sugar biosynthesis > UDP-D-glucose 4-epimerase
Identifier: 3.13.8
Parent bin: Carbohydrate metabolism > nucleotide sugar biosynthesis
